# Propanoate metabolism - Stieleria magnilauensis
KEGG pathway smae00640
Organism: Stieleria magnilauensis (Prokaryotes > Bacteria > Planctomycetota > Stieleria)
Derived from the reference map by orthology, which does not show that the pathway is active here.
Only part of this genome's gene assignments is listed here.
Class: Metabolism > Carbohydrate metabolism

[Propanoyl-CoA metabolism, propanoyl-CoA => succinyl-CoA (module M00741, partly present)]
Step 1: Propanoyl-CoA => (S)-Methylmalonyl-CoA. ATP + Propanoyl-CoA + HCO3- <=> ADP + Orthophosphate + (S)-Methylmalonyl-CoA (R01859, EC 6.4.1.3). Catalysed by propionyl-CoA carboxylase alpha subunit: accA1 (TBK1r_34550); propionyl-CoA carboxylase beta subunit: accD5 (TBK1r_34540).
Step 2: (S)-Methylmalonyl-CoA <=> (R)-Methylmalonyl-CoA. Reaction R02765.
Step 3: (R)-Methylmalonyl-CoA <=> Succinyl-CoA (R00833, EC 5.4.99.2). Catalysed by methylmalonyl-CoA mutase: mutB (TBK1r_34410), mutA (TBK1r_34420).

[Further reactions]
  Propenoyl-CoA <=> 3-Hydroxypropionyl-CoA. 3-Hydroxypropionyl-CoA <=> Propenoyl-CoA + H2O (R03045, EC 4.2.1.17). Catalysed by 3-hydroxyacyl-CoA dehydrogenase / enoyl-CoA hydratase / 3-hydroxybutyryl-CoA epimerase: fadJ (TBK1r_02310); 3-hydroxyacyl-CoA dehydrogenase / enoyl-CoA hydratase / 3-hydroxybutyryl-CoA epimerase / enoyl-CoA isomerase: fadB (TBK1r_11560).
  3-Oxopropanoate => Acetyl-CoA. 3-Oxopropanoate + CoA + NAD+ <=> Acetyl-CoA + CO2 + NADH + H+ (R00705, EC 1.2.1.18, 1.2.1.27). Catalysed by malonate-semialdehyde dehydrogenase (acetylating) / methylmalonate-semialdehyde dehydrogenase: mmsA (TBK1r_72290).
  3-Oxopropanoate => Acetyl-CoA. 3-Oxopropanoate + CoA + NADP+ <=> Acetyl-CoA + CO2 + NADPH + H+ (R00706, EC 1.2.1.18). Catalysed by malonate-semialdehyde dehydrogenase (acetylating) / methylmalonate-semialdehyde dehydrogenase: mmsA.
  (Z)-But-2-ene-1,2,3-tricarboxylate <=> (2S,3R)-3-Hydroxybutane-1,2,3-tricarboxylate. (2S,3R)-3-Hydroxybutane-1,2,3-tricarboxylate <=> (Z)-But-2-ene-1,2,3-tricarboxylate + H2O (R04425, EC 4.2.1.99). Catalysed by aconitate hydratase A / 2-methylisocitrate dehydratase: acn (TBK1r_04240).
  Propanoyl-CoA <=> Propionyladenylate. Propionyladenylate + CoA <=> AMP + Propanoyl-CoA (R00926, EC 6.2.1.1, 6.2.1.17). Catalysed by acetyl-CoA synthetase: acsA_1 (TBK1r_13180); propionyl-CoA synthetase: acsA_2 (TBK1r_28960).
  Propionyladenylate <=> Propanoate. ATP + Propanoate <=> Diphosphate + Propionyladenylate (R01354, EC 6.2.1.1, 6.2.1.17). Catalysed by acetyl-CoA synthetase: acsA_1; propionyl-CoA synthetase: acsA_2.
  Propanoyl phosphate <=> Propanoyl-CoA. Propanoyl-CoA + Orthophosphate <=> Propanoyl phosphate + CoA (R00921, EC 2.3.1.8). Catalysed by phosphate acetyltransferase: pta (TBK1r_03660); putative phosphotransacetylase: pduL (TBK1r_31000).
  Propanoyl-CoA => Succinyl-CoA. Propanoyl-CoA + Succinate <=> Succinyl-CoA + Propanoate (R11773, EC 2.8.3.27). Catalysed by propionyl-CoA:succinyl-CoA transferase: scpC (TBK1r_71120).
  Enzyme N6-(dihydrolipoyl)lysine => Enzyme N6-(lipoyl)lysine. Enzyme N6-(dihydrolipoyl)lysine + NAD+ <=> Enzyme N6-(lipoyl)lysine + NADH + H+ (R07618, EC 1.8.1.4). Catalysed by dihydrolipoyl dehydrogenase: lpdA (TBK1r_29560), lpd (TBK1r_36260).
  Propanoate <=> Propanoyl phosphate. ATP + Propanoate <=> ADP + Propanoyl phosphate (R01353, EC 2.7.2.1). Catalysed by acetate kinase: ackA_1 (TBK1r_03650), ackA_2 (TBK1r_30970).
  Propenoyl-CoA => Propanoyl-CoA. Propanoyl-CoA + NADP+ <=> Propenoyl-CoA + NADPH + H+ (R00919, EC 1.3.1.-). Catalysed by acrylyl-CoA reductase (NADPH): acuI (TBK1r_75480).
  Acetyl-CoA => Malonyl-CoA. ATP + Acetyl-CoA + HCO3- <=> ADP + Orthophosphate + Malonyl-CoA (R00742, EC 6.4.1.2). Catalysed by acetyl-CoA carboxylase, biotin carboxylase subunit: accC (TBK1r_21550); acetyl-CoA carboxylase carboxyl transferase subunit beta: accD (TBK1r_79190); acetyl-CoA carboxylase biotin carboxyl carrier protein: accB (TBK1r_21540).
  (S)-Methylmalonate semialdehyde => Propanoyl-CoA. (S)-Methylmalonate semialdehyde + CoA + NAD+ <=> Propanoyl-CoA + CO2 + NADH + H+ (R00935, EC 1.2.1.27). Catalysed by malonate-semialdehyde dehydrogenase (acetylating) / methylmalonate-semialdehyde dehydrogenase: mmsA.
  Succinate <=> Succinyl-CoA. ATP + Succinate + CoA <=> ADP + Orthophosphate + Succinyl-CoA (R00405, EC 6.2.1.5). Catalysed by succinyl-CoA synthetase alpha subunit: sucD_2 (TBK1r_55600); succinyl-CoA synthetase beta subunit: sucC (TBK1r_55590).
  2-Hydroxybutanoic acid <=> 2-Oxobutanoate. 2-Hydroxybutanoic acid + NAD+ <=> 2-Oxobutanoate + NADH + H+ (R01000, EC 1.1.1.27). Catalysed by L-lactate dehydrogenase: ldh (TBK1r_30900).
